CTP biosynthesis via de novo pathway in Natrarchaeobaculum aegyptiacum

Class: Pyrimidine metabolism. Proteins placed by automatic annotation (unreviewed entries).

Sub-pathway: UDP from UMP (UMPK route)
Step 1 of 1: UMP kinase (EC 2.7.4.22). Genes: pyrH (B1756_09140, A0A2Z2HSY0)
  UMP + ATP = UDP + ADP [RHEA:24400]

Sub-pathway: CTP from UDP
Step 2 of 2: CTP synthase (glutamine hydrolyzing) (EC 6.3.4.2). Genes: pyrG (B1756_05470, A0A2Z2HQ47)
  UTP + L-glutamine + ATP + H2O = CTP + L-glutamate + ADP + phosphate + 2 H(+) [RHEA:26426]
  UTP + NH4(+) + ATP = CTP + ADP + phosphate + 2 H(+) [RHEA:16597]
  L-glutamine + H2O = L-glutamate + NH4(+) [RHEA:15889]
